# Cell cycle organisation > cell cycle control > cyclin-dependent regulation > cyclin activities > cyclin (CYCD)

Organism: Ananas comosus
Source: MapMan bin assignment (PLAZA 5.0)

Genes assigned to this bin (9):
Aco000972 Aco003808 Aco009547 Aco015439 Aco020531 LOC109706504 LOC109711161 LOC109713378 LOC109721114

Identifier: 13.1.1.1.4
Parent bin: Cell cycle organisation > cell cycle control > cyclin-dependent regulation > cyclin activities
